A KEGG organism pathway
Organism: Novosphingobium rhizosphaerae (Prokaryotes > Bacteria > Alphaproteobacteria > Novosphingobium)
Genes are placed on KEGG's reference pathway by orthology. The organism may not use every step.
Only part of this genome's gene assignments is listed here.

[Reactions]
* Iminoaspartate => Quinolinate. Quinolinate + 2 H2O + Orthophosphate <=> Iminoaspartate + Glycerone phosphate (R04292, EC 2.5.1.72). Catalysed by quinolinate synthase: nadA (R9J51_03370).
* Deamino-NAD+ => Nicotinate D-ribonucleotide. Deamino-NAD+ + H2O <=> AMP + Nicotinate D-ribonucleotide (R03004, EC 3.6.1.9). Catalysed by nucleoside triphosphate diphosphatase: mazG (R9J51_13920).
* NAD+ => Nicotinamide D-ribonucleotide. NAD+ + H2O <=> AMP + Nicotinamide D-ribonucleotide (R00103, EC 3.6.1.9). Catalysed by nucleoside triphosphate diphosphatase: mazG.

This pathway is Nicotinate and nicotinamide metabolism - Novosphingobium rhizosphaerae.
KEGG pathway nrz00760
Class: Metabolism > Metabolism of cofactors and vitamins
